L-phenylalanine biosynthesis in Photobacterium jeanii

Class: Amino-acid biosynthesis. Proteins placed by automatic annotation (unreviewed entries).

Sub-pathway: phenylpyruvate from prephenate
Step 1 of 1: prephenate dehydratase (EC 4.2.1.51); chorismate mutase (EC 5.4.99.5). Genes: pheA (A3K86_08030, A0A178KJT1)
  prephenate + H(+) = 3-phenylpyruvate + CO2 + H2O [RHEA:21648]
  chorismate = prephenate [RHEA:13897]
